Pathway: RNA degradation - Pseudomonas veronii
KEGG pathway pvr03018
Organism: Pseudomonas veronii (Prokaryotes > Bacteria > other Gammaproteobacteria > Pseudomonas)
Projected from a reference pathway through KEGG orthologs, so not all of it need apply to this organism.
Class: Genetic Information Processing > Folding, sorting and degradation

The correct processing, quality control and turnover of cellular RNA molecules are critical to many aspects in the expression of genetic information. In eukaryotes, two major pathways of mRNA decay exist and both pathways are initiated by poly(A) shortening of the mRNA. In the 5' to 3' pathway, this is followed by decapping which then permits the 5' to 3' exonucleolytic degradation of transcripts. In the 3' to 5' pathway, the exosome, a large multisubunit complex, plays a key role. The exosome exists in archaeal cells, too. In bacteria, endoribonuclease E, a key enzyme involved in RNA decay and processing, organizes a protein complex called degradosome. RNase E or R interacts with the phosphate-dependent exoribonuclease polynucleotide phosphorylase, DEAD-box helicases, and additional factors in the RNA-degrading complex.

Genes:
  PverR02_29810: RNA pyrophosphohydrolase [K08311; EC 3.6.1.-]
  PverR02_23945: ribonuclease E [K08300; EC 3.1.26.12]
  PverR02_05265: ATP-dependent RNA helicase RhlB [K03732; EC 5.6.2.7]
  PverR02_06680: phosphopyruvate hydratase [K01689; EC 4.2.1.11]
  PverR02_26750: polyribonucleotide nucleotidyltransferase [K00962; EC 2.7.7.8]
  PverR02_29345: DEAD/DEAH box helicase [K11927; EC 5.6.2.7]
  PverR02_27530: DEAD/DEAH box helicase [K11927; EC 5.6.2.7]
  PverR02_02685: ribonuclease R [K12573; EC 3.1.13.1]
  PverR02_08915: ATP-dependent RNA helicase [K05592; EC 5.6.2.7]
  PverR02_01365: recombinase RecQ [K03654; EC 5.6.2.4]
  PverR02_22755: ATP-dependent DNA helicase RecQ [K03654; EC 5.6.2.4]
  PverR02_30180: transcription termination factor Rho [K03628]
  PverR02_26860: molecular chaperone DnaK [K04043]
  PverR02_25255: chaperonin GroL [K04077; EC 5.6.1.7]
  PverR02_15230: chaperonin GroL [K04077; EC 5.6.1.7]
  PverR02_02630: RNA chaperone Hfq [K03666]
  PverR02_30240: RNA degradosome polyphosphate kinase [K00937; EC 2.7.4.1]
  PverR02_26700: poly(A) polymerase [K00970; EC 2.7.7.19]
